Type II secretion/Type IV pili in Thermotoga maritima MSB8

Genome GCF_000008545.1 (Thermotogota); 8 of 27 orthologous groups present.

- GspD, Type II/type III secretion systems/type IV pilus secretin GspD/PulD/PilQ/YscC/InvG/EscC/HrcC,GspD/ SctC family (COG1450): TM_RS00415 (WP_004082618.1, 1282 aa)
- GspE, Type II secretion system/type IV pilus assembly ATPase GspE/PulE/PilB (COG2804): TM_RS04285 (WP_004080797.1, 566 aa)
- GspF, Type II secretion system/type IV pilus membrane platform protein GspF/PulF/PilC (COG1459): TM_RS00445 (WP_004082638.1, 399 aa)
- GspO, Type II secretion system/type IV prepilin peptidase GspO/PulO/PilD (COG1989): TM_RS08630 (WP_004082212.1, 240 aa)
- GspO, Type II secretion system/type IV prepilin peptidase GspO/PulO/PilD (COG2165): TM_RS06455 (WP_004079971.1, 157 aa)
- ComE, Type II secretion system/DNA uptake membrane channel ComE/HofQ (COG4796): TM_RS00415 (WP_004082618.1, 1282 aa), TM_RS05675 (WP_004080304.1, 387 aa)
- PilF, Type IV pilus assembly pilotin PilF, contains TPR repeats (COG3063): TM_RS03875 (WP_004080950.1, 1044 aa)
- PilT, Type IV pilus retraction ATPase PilT/PilU (COG2805): TM_RS06900 (WP_004081558.1, 360 aa)
Not found in this genome: EpsS (COG6003), FimT (COG4970), GspC (COG3031), GspL (COG4972), GspM (COG3166), GspN (COG6001), GspS (COG6002), PulJ (COG4795), PilO (COG3167), FimV (COG3170), PilA (COG4969), PilE (COG4968), PilJ (COG6004), PilV (COG4967), PilW (COG4966), PilX (COG4726), PilY1 (COG3419), PilX2 (COG6006), PilY2 (COG6005)
